Spermidine biosynthesis in Pseudomonas frederiksbergensis

Class: Amine and polyamine biosynthesis. Proteins placed by automatic annotation (unreviewed entries).

Sub-pathway: spermidine from putrescine
Step 1 of 1: spermidine synthase (EC 2.5.1.16). Genes: speE (BLL42_21685, A0A1J0EQJ1), speE (BK666_18895, A0A423JYY9)
  S-adenosyl 3-(methylsulfanyl)propylamine + putrescine = S-methyl-5'-thioadenosine + spermidine + H(+) [RHEA:12721]
